Alanine and Aspartate Metabolism in Nodularia spumigena CCY9414
Subsystem of EMBL GEMs Nodularia spumigena CCY9414, a genome-scale metabolic model of Nodularia spumigena CCY9414. It holds 6 reactions and 9 genes.
The model file names no subsystems; reactions are grouped by the subsystem or pathway that their identifiers have in BiGG, VMH, KEGG or MetaCyc, so a group may be only a fragment of its pathway.

1. Alanine racemase, EC 5.1.1.1
   L-Alanine <-> D-Alanine  (cytosol)
   Genes: WP_006194824.1

2. Aspartate semialdehyde dehydrogenase  irreversible, EC 1.2.1.11
   4-Phospho-L-aspartate + H+ + Nicotinamide adenine dinucleotide phosphate - reduced -> L-Aspartate 4-semialdehyde + Nicotinamide adenine dinucleotide phosphate + Phosphate  (cytosol)
   Genes: WP_006196100.1

3. L-asparaginase, EC 3.5.1.38
   L-Asparagine + H2O -> L-Aspartate + Ammonium  (cytosol)
   Genes: WP_006198611.1

4. Asparagine synthase (glutamine-hydrolysing), EC 6.3.5.4
   L-Aspartate + ATP + L-Glutamine + H2O -> AMP + L-Asparagine + L-Glutamate + H+ + Diphosphate  (cytosol)
   Genes: WP_006194236.1 or WP_071839353.1

5. Aspartate transaminase, EC 2.6.1.1
   2-Oxoglutarate + L-Aspartate <-> L-Glutamate + Oxaloacetate  (cytosol)
   Genes: WP_006196873.1 or WP_006198005.1 or WP_006198176.1

6. L-aspartase, EC 4.3.1.1
   L-Aspartate -> Fumarate + Ammonium  (cytosol)
   Genes: WP_006197981.1

Genes: WP_006194824.1, WP_006196100.1, WP_006198611.1, WP_006194236.1, WP_071839353.1, WP_006197981.1, WP_006196873.1, WP_006198005.1, WP_006198176.1